1,6-anhydro-N-acetylmuramate degradation in Candidatus Methylomirabilis lanthanidiphila

Class: Amino-sugar metabolism. Proteins placed by automatic annotation (unreviewed entries).

Member: anhydro-N-acetylmuramic acid kinase (EC 2.7.1.170). Genes: anmK (MELA_00689, A0A564ZIF3)
  1,6-anhydro-N-acetyl-beta-muramate + ATP + H2O = N-acetyl-D-muramate 6-phosphate + ADP + H(+) [RHEA:24952]
